Pathway: Streptomycin biosynthesis - Corynebacterium geronticis
KEGG pathway cgk00521
Organism: Corynebacterium geronticis (Prokaryotes > Bacteria > Actinomycetota > Corynebacterium)
The steps and any description are KEGG's general ones. This genome's genes are matched to them by orthology.
Class: Metabolism > Biosynthesis of other secondary metabolites

Streptomycin is an aminocyclitol-aminoglycoside antibiotic produced by Streptomyces griseus. Streptomycin consists of aminocyclitol (streptidine), 6-deoxyhexose (streptose), and N-methyl-L-glucosamine moieties, which are formed by independent biosynthetic pathways. All of the moieties are derived from D-glucose. The streptidine moiety is synthesized via myo-inositol, which is then oxidized at C-1 and transaminated to give scyllo-inosamine. After phosphorylation, the compound is transamidinated by arginine. The same procedure is repeated at the C-3 position. The streptose moiety is made from D-glucose via a dTDP-glucose pathway. The exact biosynthetic route for the N-methyl-L-glucosamine moiety is unknown, though the biosynthetic gene cluster have been proposed.

## dTDP-L-Rha biosynthesis, Glc-1P => dTDP-L-Rha (module M00793, complete in this genome)
1) D-Glucose 1-phosphate => dTDP-glucose. dTTP + D-Glucose 1-phosphate <=> Diphosphate + dTDP-glucose (R02328, EC 2.7.7.24). Catalysed by glucose-1-phosphate thymidylyltransferase: rmlA (CGERO_09880).
2) dTDP-glucose => dTDP-4-oxo-6-deoxy-D-glucose. dTDP-glucose <=> dTDP-4-oxo-6-deoxy-D-glucose + H2O (R06513, EC 4.2.1.46). Catalysed by dTDP-glucose 4,6-dehydratase: rmlB (CGERO_09870).
3) dTDP-4-oxo-6-deoxy-D-glucose <=> dTDP-4-dehydro-beta-L-rhamnose (R06514, EC 5.1.3.13). Catalysed by dTDP-4-dehydrorhamnose 3,5-epimerase/reductase: rfbC (CGERO_09875).
4) dTDP-4-dehydro-beta-L-rhamnose => dTDP-L-rhamnose. dTDP-L-rhamnose + NADP+ <=> dTDP-4-dehydro-beta-L-rhamnose + NADPH + H+ (R02777, EC 1.1.1.133). Catalysed by dTDP-4-dehydrorhamnose 3,5-epimerase/reductase: rfbC.

## Further reactions
D-Glucose 1-phosphate <=> D-Glucose 6-phosphate (R08639, EC 5.4.2.2). Catalysed by phosphoglucomutase: pgm (CGERO_02215).
D-Glucose 6-phosphate <=> 1D-myo-Inositol 3-phosphate (R07324, EC 5.5.1.4). Catalysed by myo-inositol-1-phosphate synthase: ino1 (CGERO_09480).
1D-myo-Inositol 3-phosphate => myo-Inositol. 1D-myo-Inositol 3-phosphate + H2O <=> myo-Inositol + Orthophosphate (R01187, EC 3.1.3.25). Catalysed by myo-inositol-1(or 4)-monophosphatase: impA (CGERO_07135), suhB2 (CGERO_08945).
D-Glucose => D-Glucose 6-phosphate. ATP + D-Glucose <=> ADP + D-Glucose 6-phosphate (R00299, EC 2.7.1.2). Catalysed by glucokinase: glkA (CGERO_07450), nagK (CGERO_09000).

## Modules complete in this genome
dTDP-L-Rha biosynthesis, Glc-1P => dTDP-L-Rha (M00793)
